Aromatic amino acid biosynthesis in Oceanotoga DSM 15011

Genome GCF_025837015.1 (Thermotogota); 9 of 23 orthologous groups present.

- AroGA, 3-deoxy-D-arabino-heptulosonate 7-phosphate (DAHP) synthase (COG2876; EC 2.5.1.54): OF820_RS04035 (WP_264150418.1, 275 aa)
- AroB, 3-dehydroquinate synthetase (COG0337; EC 4.2.3.4): OF820_RS04010 (WP_264150414.1, 494 aa), OF820_RS13175 (WP_264149910.1, 326 aa)
- AroQ, 3-dehydroquinate dehydratase (COG0757; EC 4.2.1.10): OF820_RS04005 (WP_264150413.1, 143 aa)
- AroE, Shikimate 5-dehydrogenase (COG0169; EC 1.1.1.25): OF820_RS04025 (WP_240597481.1, 233 aa)
- AroK, Shikimate kinase (COG0703; EC 2.7.1.71): OF820_RS04010 (WP_264150414.1, 494 aa)
- AroA, 5-enolpyruvylshikimate-3-phosphate synthase (COG0128; EC 2.5.1.19): OF820_RS04030 (WP_264150417.1, 418 aa)
- AroC, Chorismate synthase (COG0082; EC 4.2.3.5): OF820_RS04015 (WP_264150415.1, 364 aa)
- AroH, Chorismate mutase AroH (COG4401; EC 5.4.99.5): OF820_RS04040 (WP_109604032.1, 114 aa)
- TrpA, Tryptophan synthase alpha chain (COG0159; EC 4.2.1.20): OF820_RS06065 (WP_264150671.1, 241 aa)
Not found in this genome: AroG1 (COG0722), AroG2 (COG3200), AroD (COG0710), AroK2 (COG1685), PheA (COG1605), PheA2 (COG0077), TyrA (COG0287), TrpE (COG0147), PabA (COG0512), TrpD (COG0547), TrpF (COG0135), TrpC (COG0134), TrpB (COG0133), TrpB2 (COG1350)
